1756987.3 (emmamglass/ProbioticsAndWomensHealth): Benzoate degradation
Organism: Peptoniphilus vaginalis
4 reactions and 4 genes.
The model file names no subsystems; reactions are grouped by the subsystem or pathway that their identifiers have in BiGG, VMH, KEGG or MetaCyc, so a group may be only a fragment of its pathway.
Gene identifiers with a prefix, such as phar:NCTC13077_00447, appear to be sequence matches in KEGG and can belong to other species.

1. (S)-3-Hydroxybutanoyl-CoA:NADP+ oxidoreductase, EC 1.1.1.157
   NADPH + H+ + Acetoacetyl-CoA ⇌ (S)-3-Hydroxybutyryl-CoA + NADP  (cytosol)
   Genes: phar:NCTC13077_00447

2. Glutaconyl Coenzyme A Decarboxylase, EC 4.1.1.70, 7.2.4.e
   Glutaconyl-1-CoA + H+ → CO2 + Crotonyl-CoA  (cytosol)
   Genes: phar:NCTC13077_00176

3. 2,5-Dihydro-5-oxofuran-2-acetate lyase (decyclizing), EC 5.5.1.1
   cis,cis-Muconate + H+ ⇌ (+)-Muconolactone  (cytosol)
   Genes: rer:RER_54220

4. 4-Carboxymethylbut-3-en-4-olide enol-lactonohydrolase, EC 3.1.1.24
   3-oxoadipate-enol-lactone + H2O ⇌ 3-Oxoadipate + H+  (cytosol)
   Genes: fpl:Ferp_0905